One subsystem of EMBL GEMs Jeotgalicoccus psychrophilus DSM 19085, a genome-scale metabolic model of Jeotgalicoccus psychrophilus DSM 19085: 7 reactions and 6 genes.
The model file names no subsystems; reactions are grouped by the subsystem or pathway that their identifiers have in BiGG, VMH, KEGG or MetaCyc, so a group may be only a fragment of its pathway.

- H2O + NAD+ + Propanal → 2 H+ + NADH + Propionate (n-C3:0) in the cytosol. Aldehyde dehydrogenase  propanal  NAD, encoded by WP_026858996.1.
- H2O + NAD+ + Aminoacetaldehyde → Glycine + H+ + NADH in the cytosol. Aldehyde dehydrogenase  aminoacetaldehyde  NAD, encoded by WP_026858996.1.
- H2O + NAD+ + Hexanal → 2 H+ + Hexanoate (n-C6:0) + NADH in the cytosol. Aldehyde dehydrogenase  hexanal  NAD (EC 1.2.1.3, 1.2.1.36, 1.2.1.48), encoded by WP_026858996.1.
- L-Arabinose + H+ + NADPH ⇌ NADP+ + L Arabinitol in the cytosol. Arabinose reductase (EC 1.1.1.2, 1.1.1.21), encoded by WP_026858262.1.
- H2O + Formamide → Formate + Ammonium in the cytosol. FORAMD (EC 3.5.1.49), no gene assigned.
- FADH2 [cytosol] + 2 H+ [extracellular space] + Menaquinone 7 [cytosol] → FAD [cytosol] + 2 H+ [cytosol] + Menaquinol 7 [cytosol]. Succinate dehydrogenase, encoded by WP_026859733.1 and WP_026859734.1 and WP_051239050.1.
- H+ + L-tartrate → CO2 + (R)-Glycerate in the cytosol. Tartrate decarboxylase (EC 4.1.1.73), encoded by WP_026858555.1.

Genes: WP_026858996.1, WP_026858262.1, WP_026859733.1, WP_026859734.1, WP_051239050.1, WP_026858555.1

Subsystem: Carbohydrates and related molecules